D-Amino acid metabolism - Paenibacillus roseipurpureus
KEGG pathway proo00470
Organism: Paenibacillus roseipurpureus (Prokaryotes > Bacteria > Bacilli > Paenibacillus)
Derived from the reference map by orthology, which does not show that the pathway is active here.
Class: Metabolism > Metabolism of other amino acids

## Reactions
- D-Ornithine <=> 5-Amino-2-oxopentanoic acid. D-Ornithine + 2-Oxo acid <=> 5-Amino-2-oxopentanoic acid + D-Amino acid (R02459, EC 2.6.1.21). Catalysed by D-alanine transaminase: dat (MJB10_18320).
- D-Arginine <=> 5-Guanidino-2-oxopentanoate. D-Arginine + 2-Oxo acid <=> 5-Guanidino-2-oxopentanoate + D-Amino acid (R02924, EC 2.6.1.21). Catalysed by D-alanine transaminase: dat.
- L-Alanine <=> D-Alanine (R00401, EC 5.1.1.1). Catalysed by alanine racemase: alr (MJB10_22670).
- D-Alanine <=> Pyruvate. D-Alanine + 2-Oxoglutarate <=> Pyruvate + D-Glutamate (R01148, EC 2.6.1.21). Catalysed by D-alanine transaminase: dat.
- D-Alanine => D-Alanyl-D-alanine. ATP + 2 D-Alanine <=> ADP + Orthophosphate + D-Alanyl-D-alanine (R01150, EC 6.3.2.4). Catalysed by D-alanine-D-alanine ligase: MJB10_02405.
- D-Alanine <=> Pyruvate. D-Amino acid + Pyruvate <=> 2-Oxo acid + D-Alanine (R01344, EC 2.6.1.21). Catalysed by D-alanine transaminase: dat.
- D-Glutamine => D-Glutamate. D-Glutamine + H2O <=> D-Glutamate + Ammonia (R01579, EC 3.5.1.2). Catalysed by glutaminase: glsA (MJB10_21320); phosphoribosylformylglycinamidine synthase subunit PurQ / glutaminase: purQ (MJB10_02710).
- D-Glutamate => UDP-N-acetylmuramoyl-L-alanyl-D-glutamate. ATP + UDP-N-acetylmuramoyl-L-alanine + D-Glutamate <=> ADP + Orthophosphate + UDP-N-acetylmuramoyl-L-alanyl-D-glutamate (R02783, EC 6.3.2.9). Catalysed by UDP-N-acetylmuramoylalanine--D-glutamate ligase: murD (MJB10_10210).
- L-Glutamate <=> D-Glutamate (R00260, EC 5.1.1.3). Catalysed by glutamate racemase: murI (MJB10_09365), racE (MJB10_19290).
- D-Phenylalanine <=> Phenylpyruvate. D-Phenylalanine + 2-Oxoglutarate <=> Phenylpyruvate + D-Glutamate (R01582, EC 2.6.1.21). Catalysed by D-alanine transaminase: dat.
- LL-2,6-Diaminoheptanedioate <=> meso-2,6-Diaminoheptanedioate (R02735, EC 5.1.1.7). Catalysed by diaminopimelate epimerase: dapF (MJB10_10895).
- meso-2,6-Diaminoheptanedioate => L-Lysine. meso-2,6-Diaminoheptanedioate <=> L-Lysine + CO2 (R00451, EC 4.1.1.20). Catalysed by diaminopimelate decarboxylase: lysA (MJB10_15360).
- D-Lysine => 6-Amino-2-oxohexanoate. D-Lysine + 2-Oxo acid <=> 6-Amino-2-oxohexanoate + D-Amino acid (R02851, EC 2.6.1.21). Catalysed by D-alanine transaminase: dat.
